Transport, extracellular in Marinilactibacillus piezotolerans Marseille P2378
Subsystem of EMBL GEMs Marinilactibacillus piezotolerans Marseille P2378, a genome-scale metabolic model of Marinilactibacillus piezotolerans Marseille P2378. It holds 28 reactions and 10 genes.
The model file names no subsystems; reactions are grouped by the subsystem or pathway that their identifiers have in BiGG, VMH, KEGG or MetaCyc, so a group may be only a fragment of its pathway.

1. Acetaldehyde reversible transport (ACALDt)
   Acetaldehyde [extracellular space] ⇌ Acetaldehyde [cytosol]
   Genes: none (spontaneous)

2. L alanine reversible transport via proton symport (ALAt2r)
   L-Alanine [extracellular space] + H+ [extracellular space] ⇌ L-Alanine [cytosol] + H+ [cytosol]
   Genes: WP_080147427.1

3. Alanine-Sodium symporter (ALAt4)
   L-Alanine [extracellular space] + Sodium [extracellular space] → L-Alanine [cytosol] + Sodium [cytosol]
   Genes: WP_080147427.1

4. ARGtiDF (ARGt5r)
   L-Arginine [extracellular space] ⇌ L-Arginine [cytosol]

5. Benzoate transport (diffusion) (BZt)
   Benzoate [extracellular space] ⇌ Benzoate [cytosol]
   Genes: none (spontaneous)

6. Choline transport via proton symport (CHLt2)
   Choline [extracellular space] + H+ [extracellular space] ⇌ Choline [cytosol] + H+ [cytosol]
   Genes: WP_080147291.1

7. CO2 transporter via diffusion (CO2t)
   CO2 [extracellular space] ⇌ CO2 [cytosol]
   Genes: none (spontaneous)

8. Deoxyribose transport via ABC system (DRIBabc)
   ATP [cytosol] + H2O [cytosol] + Deoxyribose [extracellular space] → ADP [cytosol] + H+ [cytosol] + Phosphate [cytosol] + Deoxyribose [cytosol]

9. Glyceraldehyde facilitated diffusion (GLYALDt)
   D-Glyceraldehyde [extracellular space] ⇌ D-Glyceraldehyde [cytosol]
   Genes: WP_080146687.1

10. Glycerol transport via channel (GLYCt)
   Glycerol [cytosol] ⇌ Glycerol [extracellular space]
   Genes: WP_080146687.1 or WP_080147187.1

11. Glycine reversible transport via proton symport (GLYt2r)
   Glycine [extracellular space] + H+ [extracellular space] ⇌ Glycine [cytosol] + H+ [cytosol]
   Genes: WP_080147427.1

12. Guanine reversible transport via proton symport (GUAt2r)
   Guanine [extracellular space] + H+ [extracellular space] → Guanine [cytosol] + H+ [cytosol]
   Genes: WP_080145486.1

13. H2O transport via diffusion (H2Ot)
   H2O [extracellular space] ⇌ H2O [cytosol]
   Genes: none (spontaneous)

14. H2St
   Hydrogen sulfide [extracellular space] ⇌ Hydrogen sulfide [cytosol]
   Genes: none (spontaneous)

15. Hypoxanthine reversible transport via proton symport (HXANt2r)
   H+ [extracellular space] + Hypoxanthine [extracellular space] → H+ [cytosol] + Hypoxanthine [cytosol]
   Genes: WP_080145486.1

16. Indole transport via proton symport, reversible (INDOLEt2r)
   H+ [extracellular space] + Indole [extracellular space] ⇌ H+ [cytosol] + Indole [cytosol]

17. Potassium reversible transport  via proton symport (Kt2r)
   H+ [extracellular space] + Potassium [extracellular space] → H+ [cytosol] + Potassium [cytosol]
   Genes: WP_080145961.1

18. Lactose transport via proton symport (LCTSt)
   H+ [extracellular space] + Lactose [extracellular space] ⇌ H+ [cytosol] + Lactose [cytosol]

19. Sodium proton antiporter  HNA is 11 (NAt3_1)
   Sodium [cytosol] + H+ [extracellular space] → H+ [cytosol] + Sodium [extracellular space]
   Genes: WP_080146969.1

20. Ammonia reversible transport (NH4t)
   Ammonium [extracellular space] ⇌ Ammonium [cytosol]
   Genes: WP_080145446.1 (can also be spontaneous)

21. NMN permease (NMNP)
   NMN [extracellular space] → NMN [cytosol]

22. O2 transport  diffusion (O2t)
   O2 [extracellular space] ⇌ O2 [cytosol]
   Genes: none (spontaneous)

23. Phosphate reversible transport via symport (PIt2r)
   H+ [extracellular space] + Phosphate [extracellular space] ⇌ H+ [cytosol] + Phosphate [cytosol]
   Genes: WP_080147414.1

24. Pantothenate reversible transport via proton symport (PNTOt2)
   H+ [extracellular space] + (R)-Pantothenate [extracellular space] ⇌ H+ [cytosol] + (R)-Pantothenate [cytosol]

25. Putrescine/ornithine antiporter (PTRCORNt7)
   Ornithine [cytosol] + Putrescine [extracellular space] ⇌ Putrescine [cytosol] + Ornithine [extracellular space]
   Genes: WP_080147058.1

26. Spermidine transport out via proton antiport (SPMDt3)
   Spermidine [cytosol] + H+ [extracellular space] → H+ [cytosol] + Spermidine [extracellular space]

27. Thiamine transport in via proton symport (THMt2)
   H+ [extracellular space] + Thiamin [extracellular space] → H+ [cytosol] + Thiamin [cytosol]

28. Urea transport via facilitate diffusion (UREAt)
   Urea [extracellular space] ⇌ Urea [cytosol]
   Genes: WP_080146687.1